Protein homeostasis > protein quality control > Hsp90 chaperone system > Hsp90-co-chaperone (SGT1)
Lonicera japonica, MapMan bin assignment (PLAZA 5.0)

Identifier: 19.1.6.3
Parent bin: Protein homeostasis > protein quality control > Hsp90 chaperone system

Genes assigned to this bin (3):
- Lj1C1007T6
- Lj2A178T48
- Lj3C917T7
